Organism: Ephemerocybe angulata. Proteins placed by automatic annotation (unreviewed entries).

Sub-pathway: allantoate from (S)-allantoin
Step 1 of 1: allantoinase (EC 3.5.2.5). Genes: DFP72DRAFT_519020 (A0A8H6IEG9)
  (S)-allantoin + H2O = allantoate + H(+) [RHEA:17029]

Not placed at a step:
Other members. Genes: D9611_000235 (A0A8H5BNU8)

Pathway: (S)-allantoin degradation (nitrogen metabolism) in Ephemerocybe angulata.
